A KEGG organism pathway
Organism: Kalymmatonema gypsitolerans (Prokaryotes > Bacteria > Cyanobacteriota > Kalymmatonema)
The steps and any description are KEGG's general ones. This genome's genes are matched to them by orthology.
Only part of this genome's gene assignments is listed here.

[Reactions]
  L-Glutamate => L-Glutamyl 5-phosphate. ATP + L-Glutamate <=> ADP + L-Glutamyl 5-phosphate (R00239, EC 2.7.2.11). Catalysed by glutamate 5-kinase: NIES4073_81790.

Name of this pathway: Carbapenem biosynthesis - Kalymmatonema gypsitolerans
KEGG pathway scys00332
Class: Metabolism > Biosynthesis of other secondary metabolites
